Nitrogen metabolism in Robiginitalea biformata HTCC2501
Subsystem of EMBL GEMs Robiginitalea biformata HTCC2501, a genome-scale metabolic model of Robiginitalea biformata HTCC2501. It holds 6 reactions and 3 genes.
The model file names no subsystems; reactions are grouped by the subsystem or pathway that their identifiers have in BiGG, VMH, KEGG or MetaCyc, so a group may be only a fragment of its pathway.

1. Allantoinase (ALLTN), EC 3.5.2.5
   Allantoin + H2O -> Allantoate + H+  (cytosol)
   Genes: WP_015755543.1

2. GLYCL 2 (GLYCL_2), EC 2.1.2.10
   CO2 + 5,10-Methylenetetrahydrofolate + Nicotinamide adenine dinucleotide - reduced + Ammonium -> Glycine + Nicotinamide adenine dinucleotide + 5,6,7,8-Tetrahydrofolate  (cytosol)
   Genes: WP_015754552.1

3. Carboxylic acid dissociation (H2CO3D)
   CO2 + H2O <-> Carbonic acid  (cytosol)
   Genes: WP_015753502.1

4. Nitrate reductase (Ubiquinol-8) (NO3R1bpp)
   Ubiquinol-8 [cytosol] + Nitrate [periplasm] -> Ubiquinone-8 [cytosol] + H2O [periplasm] + Nitrite [periplasm]

5. Nitrite Reductase (Ubiquinole-8, periplasm) (NTRIR3pp)
   3 Ubiquinol-8 [cytosol] + 2 H+ [periplasm] + Nitrite [periplasm] -> 3 Ubiquinone-8 [cytosol] + 2 H2O [periplasm] + Ammonium [periplasm]

6. Ureidoglycolate hydrolase (UGLYCH), EC 3.5.3.19
   2 H+ + H2O + (-)-Ureidoglycolate -> CO2 + Glyoxylate + 2 Ammonium  (cytosol)